Cell cycle organisation > DNA replication > preinitiation > MCM replicative DNA helicase complex > component MCM3
Citrus clementina, MapMan bin assignment (PLAZA 5.0)

Identifier: 13.2.1.2.2
Parent bin: Cell cycle organisation > DNA replication > preinitiation > MCM replicative DNA helicase complex

Genes assigned to this bin (1):
- LOC18053282 (DNA replication licensing factor MCM3)
